Lipid metabolism > lipid degradation > fatty acid degradation > peroxisomal long-chain acyl-CoA synthetase (LACS6/7)
Malus domestica, MapMan bin assignment (PLAZA 5.0)

Identifier: 5.7.3.1
Parent bin: Lipid metabolism > lipid degradation > fatty acid degradation

Genes assigned to this bin (2):
- MD13G1188800
- MD16G1189300
